EMBL GEMs Maribacter sedimenticola DSM 19840: Cell Envelope Biosynthesis
Organism: Maribacter sedimenticola DSM 19840
116 reactions and 35 genes.
The model file names no subsystems; reactions are grouped by the subsystem or pathway that their identifiers have in BiGG, VMH, KEGG or MetaCyc, so a group may be only a fragment of its pathway.

- Acetoacetyl-ACP + H+ + NADPH <-> (3R)-3-Hydroxyacyl-[acyl-carrier protein] + NADP+ in the cytosol. 3-oxoacyl-[acyl-carrier-protein] reductase (n-C4:0) (EC 1.1.1.100), encoded by WP_089260467.1 or WP_089261249.1 or WP_089261561.1 or WP_089262595.1.
- (3R)-3-Hydroxyacyl-[acyl-carrier protein] -> But-2-enoyl-[acyl-carrier protein] + H2O in the cytosol. 3-hydroxyacyl-[acyl-carrier-protein] dehydratase (n-C4:0) (EC 4.2.1.58), encoded by WP_089260284.1.
- But-2-enoyl-[acyl-carrier protein] + H+ + NADH -> Butyryl-ACP (n-C4:0ACP) + NAD+ in the cytosol. Enoyl-[acyl-carrier-protein] reductase (NADH) (n-C4:0) (EC 2.3.1.-), encoded by WP_089260204.1 or WP_089262938.1.
- Butyryl-ACP (n-C4:0ACP) + H+ + Malonyl-[acyl-carrier protein] -> 3-Oxohexanoyl-[acyl-carrier protein] + Acyl carrier protein + CO2 in the cytosol. 3-oxoacyl-[acyl-carrier-protein] synthase (n-C6:0) (EC 2.3.1.86), encoded by WP_089261036.1 or WP_089261117.1.
- 3-Oxohexanoyl-[acyl-carrier protein] + H+ + NADPH <-> (R)-3-Hydroxyhexanoyl-[acyl-carrier protein] + NADP+ in the cytosol. 3-oxoacyl-[acyl-carrier-protein] reductase (n-C6:0) (EC 2.3.1.86), encoded by WP_089260467.1 or WP_089261249.1 or WP_089261561.1 or WP_089262595.1.
- (R)-3-Hydroxyhexanoyl-[acyl-carrier protein] -> H2O + Trans-Hex-2-enoyl-[acyl-carrier protein] in the cytosol. 3-hydroxyacyl-[acyl-carrier-protein] dehydratase (n-C6:0) (EC 4.2.1.59), encoded by WP_089260284.1.
- H+ + NADH + Trans-Hex-2-enoyl-[acyl-carrier protein] -> Hexanoyl-ACP (n-C6:0ACP) + NAD+ in the cytosol. Enoyl-[acyl-carrier-protein] reductase (NADH) (n-C6:0) (EC 2.3.1.-), encoded by WP_089260204.1 or WP_089262938.1.
- H+ + Hexanoyl-ACP (n-C6:0ACP) + Malonyl-[acyl-carrier protein] -> 3-Oxooctanoyl-[acyl-carrier protein] + Acyl carrier protein + CO2 in the cytosol. 3-oxoacyl-[acyl-carrier-protein] synthase (n-C8:0) (EC 2.3.1.86), encoded by WP_089261036.1 or WP_089261117.1.
- 3-Oxooctanoyl-[acyl-carrier protein] + H+ + NADPH <-> (R)-3-Hydroxyoctanoyl-[acyl-carrier protein] + NADP+ in the cytosol. 3-oxoacyl-[acyl-carrier-protein] reductase (n-C8:0) (EC 2.3.1.86), encoded by WP_089260467.1 or WP_089261249.1 or WP_089261561.1 or WP_089262595.1.
- (R)-3-Hydroxyoctanoyl-[acyl-carrier protein] -> H2O + Trans-Oct-2-enoyl-[acyl-carrier protein] in the cytosol. 3-hydroxyacyl-[acyl-carrier-protein] dehydratase (n-C8:0) (EC 4.2.1.59), encoded by WP_089260284.1.
- H+ + NADH + Trans-Oct-2-enoyl-[acyl-carrier protein] -> NAD+ + Octanoyl-ACP (n-C8:0ACP) in the cytosol. Enoyl-[acyl-carrier-protein] reductase (NADH) (n-C8:0) (EC 2.3.1.-), encoded by WP_089260204.1 or WP_089262938.1.
- H+ + Malonyl-[acyl-carrier protein] + Octanoyl-ACP (n-C8:0ACP) -> 3-Oxodecanoyl-[acyl-carrier protein] + Acyl carrier protein + CO2 in the cytosol. 3-oxoacyl-[acyl-carrier-protein] synthase (n-C10:0) (EC 2.3.1.86), encoded by WP_089261036.1 or WP_089261117.1.
- 3-Oxodecanoyl-[acyl-carrier protein] + H+ + NADPH <-> (R)-3-Hydroxydecanoyl-[acyl-carrier protein] + NADP+ in the cytosol. 3-oxoacyl-[acyl-carrier-protein] reductase (n-C10:0) (EC 2.3.1.86), encoded by WP_089260467.1 or WP_089261249.1 or WP_089261561.1 or WP_089262595.1.
- (R)-3-Hydroxydecanoyl-[acyl-carrier protein] -> H2O + Trans-Dec-2-enoyl-[acyl-carrier protein] in the cytosol. 3-hydroxyacyl-[acyl-carrier-protein] dehydratase (n-C10:0) (EC 4.2.1.59), encoded by WP_089260284.1.
- H+ + NADH + Trans-Dec-2-enoyl-[acyl-carrier protein] -> Decanoyl-ACP (n-C10:0ACP) + NAD+ in the cytosol. Enoyl-[acyl-carrier-protein] reductase (NADH) (n-C10:0) (EC 2.3.1.-), encoded by WP_089260204.1 or WP_089262938.1.
- Decanoyl-ACP (n-C10:0ACP) + H+ + Malonyl-[acyl-carrier protein] -> 3-Oxododecanoyl-[acyl-carrier protein] + Acyl carrier protein + CO2 in the cytosol. 3-oxoacyl-[acyl-carrier-protein] synthase (n-C12:0) (EC 2.3.1.86), encoded by WP_089261036.1 or WP_089261117.1.
- 3-Oxododecanoyl-[acyl-carrier protein] + H+ + NADPH <-> (R)-3-Hydroxydodecanoyl-[acyl-carrier protein] + NADP+ in the cytosol. 3-oxoacyl-[acyl-carrier-protein] reductase (n-C12:0) (EC 2.3.1.86), encoded by WP_089260467.1 or WP_089261249.1 or WP_089261561.1 or WP_089262595.1.
- (R)-3-Hydroxydodecanoyl-[acyl-carrier protein] -> H2O + Trans-Dodec-2-enoyl-[acyl-carrier protein] in the cytosol. 3-hydroxyacyl-[acyl-carrier-protein] dehydratase (n-C12:0) (EC 4.2.1.59), encoded by WP_089260284.1.
- H+ + NADH + Trans-Dodec-2-enoyl-[acyl-carrier protein] -> Dodecanoyl-ACP (n-C12:0ACP) + NAD+ in the cytosol. Enoyl-[acyl-carrier-protein] reductase (NADH) (n-C12:0) (EC 2.3.1.-), encoded by WP_089260204.1 or WP_089262938.1.
- Dodecanoyl-ACP (n-C12:0ACP) + H+ + Malonyl-[acyl-carrier protein] -> 3-Oxotetradecanoyl-[acyl-carrier protein] + Acyl carrier protein + CO2 in the cytosol. 3-oxoacyl-[acyl-carrier-protein] synthase (n-C14:0) (EC 2.3.1.86), encoded by WP_089261036.1 or WP_089261117.1.
- 3-Oxotetradecanoyl-[acyl-carrier protein] + H+ + NADPH <-> (R)-3-Hydroxytetradecanoyl-[acyl-carrier protein] + NADP+ in the cytosol. 3-oxoacyl-[acyl-carrier-protein] reductase (n-C14:0) (EC 2.3.1.86), encoded by WP_089260467.1 or WP_089261249.1 or WP_089261561.1 or WP_089262595.1.
- (R)-3-Hydroxytetradecanoyl-[acyl-carrier protein] -> H2O + Trans-Tetradec-2-enoyl-[acyl-carrier protein] in the cytosol. 3-hydroxyacyl-[acyl-carrier-protein] dehydratase (n-C14:0) (EC 4.2.1.59), encoded by WP_089260284.1.
- H+ + NADH + Trans-Tetradec-2-enoyl-[acyl-carrier protein] -> Myristoyl-ACP (n-C14:0ACP) + NAD+ in the cytosol. Enoyl-[acyl-carrier-protein] reductase (NADH) (n-C14:0) (EC 2.3.1.-), encoded by WP_089260204.1 or WP_089262938.1.
- H+ + Malonyl-[acyl-carrier protein] + Myristoyl-ACP (n-C14:0ACP) -> 3-Oxohexadecanoyl-[acyl-carrier protein] + Acyl carrier protein + CO2 in the cytosol. 3-oxoacyl-[acyl-carrier-protein] synthase (n-C16:0) (EC 2.3.1.86), encoded by WP_089261036.1 or WP_089261117.1.
- 3-Oxohexadecanoyl-[acyl-carrier protein] + H+ + NADPH <-> R-3-hydroxypalmitoyl-[acyl-carrier protein] + NADP+ in the cytosol. 3-oxoacyl-[acyl-carrier-protein] reductase (n-C16:0) (EC 2.3.1.86), encoded by WP_089260467.1 or WP_089261249.1 or WP_089261561.1 or WP_089262595.1.
- R-3-hydroxypalmitoyl-[acyl-carrier protein] -> H2O + Trans-Hexadec-2-enoyl-[acyl-carrier protein] in the cytosol. 3-hydroxyacyl-[acyl-carrier-protein] dehydratase (n-C16:0) (EC 4.2.1.59), encoded by WP_089260284.1.
- H+ + NADH + Trans-Hexadec-2-enoyl-[acyl-carrier protein] -> NAD+ + Palmitoyl-ACP (n-C16:0ACP) in the cytosol. Enoyl-[acyl-carrier-protein] reductase (NADH) (n-C16:0) (EC 1.3.1.9), encoded by WP_089260204.1 or WP_089262938.1.
- H+ + Malonyl-[acyl-carrier protein] + Palmitoyl-ACP (n-C16:0ACP) -> 3-Oxooctadecanoyl-[acyl-carrier protein] + Acyl carrier protein + CO2 in the cytosol. 3-oxoacyl-[acyl-carrier-protein] synthase (n-C18:0) (EC 2.3.1.41), encoded by WP_089261036.1 or WP_089261117.1.
- 3-Oxooctadecanoyl-[acyl-carrier protein] + H+ + NADPH <-> (R)-3-Hydroxyoctadecanoyl-[acyl-carrier protein] + NADP+ in the cytosol. 3-oxoacyl-[acyl-carrier-protein] reductase (n-C18:0) (EC 1.1.1.100), encoded by WP_089260467.1 or WP_089261249.1 or WP_089261561.1 or WP_089262595.1.
- (R)-3-Hydroxyoctadecanoyl-[acyl-carrier protein] -> H2O + Trans-octadec-2-enoyl-[acyl-carrier protein] in the cytosol. 3-hydroxyacyl-[acyl-carrier-protein] dehydratase (n-C18:0) (EC 4.2.1.61), encoded by WP_089260284.1.
- H+ + NADH + Trans-octadec-2-enoyl-[acyl-carrier protein] -> NAD+ + Octadecanoyl-ACP (n-C18:0ACP) in the cytosol. Enoyl-[acyl-carrier-protein] reductase (NADH) (n-C18:0) (EC 1.3.1.9), encoded by WP_089260204.1 or WP_089262938.1.
- H+ + NADPH + Trans-octadec-2-enoyl-[acyl-carrier protein] -> NADP+ + Octadecanoyl-ACP (n-C18:0ACP) in the cytosol. Enoyl-[acyl-carrier-protein] reductase (NADPH) (n-C18:0) (EC 1.3.1.10), encoded by WP_089260204.1.
- Acyl carrier protein + ATP + Decanoate (n-C10:0) -> AMP + Decanoyl-ACP (n-C10:0ACP) + Diphosphate in the cytosol. Acyl-[acyl-carrier-protein] synthetase  (n-C10:0) (EC 6.2.1.20), no gene assigned.
- Decanoyl-ACP (n-C10:0ACP) + H2O -> Acyl carrier protein + Decanoate (n-C10:0) + H+ in the cytosol. Fatty-acyl-ACP hydrolase (EC 3.1.2.21), encoded by WP_089260257.1.
- Acyl carrier protein + ATP + Octanoate (n-C8:0) -> AMP + Octanoyl-ACP (n-C8:0ACP) + Diphosphate in the cytosol. Acyl-[acyl-carrier-protein] synthetase  (n-C8:0) (EC 6.2.1.), no gene assigned.
- H2O + Octanoyl-ACP (n-C8:0ACP) -> Acyl carrier protein + H+ + Octanoate (n-C8:0) in the cytosol. Fatty-acyl-ACP hydrolase (EC 3.1.2.21), encoded by WP_089260257.1.
- H2O + Palmitoyl-ACP (n-C16:0ACP) -> Acyl carrier protein + H+ + Hexadecanoate (n-C16:0) in the cytosol. Fatty-acyl-ACP hydrolase (EC 3.1.2.14), encoded by WP_089260257.1.
- H+ + NADPH + Trans-Hexadec-2-enoyl-[acyl-carrier protein] -> NADP+ + Palmitoyl-ACP (n-C16:0ACP) in the cytosol. Enoyl-[acyl-carrier-protein] reductase (NADPH) (n-C16:0) (EC 1.3.1.10), encoded by WP_089260204.1.
- H2O + Myristoyl-ACP (n-C14:0ACP) -> Acyl carrier protein + H+ + Tetradecanoate (n-C14:0) in the cytosol. Fatty-acyl-ACP hydrolase (EC 3.1.2.14), encoded by WP_089260257.1.
- H+ + NADPH + Trans-Tetradec-2-enoyl-[acyl-carrier protein] -> Myristoyl-ACP (n-C14:0ACP) + NADP+ in the cytosol. Enoyl-[acyl-carrier-protein] reductase (NADPH) (n-C14:0) (EC 2.3.1.86), encoded by WP_089260204.1.
- Dodecanoyl-ACP (n-C12:0ACP) + H2O -> Acyl carrier protein + Dodecanoate (n-C12:0) + H+ in the cytosol. Fatty-acyl-ACP hydrolase (EC 3.1.2.21), encoded by WP_089260257.1.
- H+ + NADPH + Trans-Dodec-2-enoyl-[acyl-carrier protein] -> Dodecanoyl-ACP (n-C12:0ACP) + NADP+ in the cytosol. Enoyl-[acyl-carrier-protein] reductase (NADPH) (n-C12:0) (EC 2.3.1.86), encoded by WP_089260204.1.
- H+ + NADPH + Trans-Dec-2-enoyl-[acyl-carrier protein] -> Decanoyl-ACP (n-C10:0ACP) + NADP+ in the cytosol. Enoyl-[acyl-carrier-protein] reductase (NADPH) (n-C10:0) (EC 2.3.1.86), encoded by WP_089260204.1.
- Trans-Dec-2-enoyl-[acyl-carrier protein] <-> Cis-dec-3-enoyl-[acyl-carrier protein] (n-C10:1) in the cytosol. Trans-2-decenoyl-ACP isomerase, no gene assigned.
- Cis-dec-3-enoyl-[acyl-carrier protein] (n-C10:1) + H+ + Malonyl-[acyl-carrier protein] -> 3-oxo-cis-dodec-5-enoyl-[acyl-carrier protein] + Acyl carrier protein + CO2 in the cytosol. 3-oxoacyl-[acyl-carrier-protein] synthase (n-C12:1) (EC 2.3.1.41), encoded by WP_089261036.1 or WP_089261117.1.
- 3-oxo-cis-dodec-5-enoyl-[acyl-carrier protein] + H+ + NADPH -> (R)-3-hydroxy-cis-dodec-5-enoyl-[acyl-carrier protein] + NADP+ in the cytosol. 3-oxoacyl-[acyl-carrier-protein] reductase (n-C12:1) (EC 1.1.1.100), encoded by WP_089260467.1 or WP_089261249.1 or WP_089261561.1 or WP_089262595.1.
- (R)-3-hydroxy-cis-dodec-5-enoyl-[acyl-carrier protein] -> H2O + Trans-3-cis-5-dodecenoyl-[acyl-carrier protein] in the cytosol. 3-hydroxyacyl-[acyl-carrier-protein] dehydratase (n-C12:1) (EC 4.2.1.61), encoded by WP_089260284.1.
- H+ + NADH + Trans-3-cis-5-dodecenoyl-[acyl-carrier protein] -> Cis-dodec-5-enoyl-[acyl-carrier protein] (n-C12:1) + NAD+ in the cytosol. Enoyl-[acyl-carrier-protein] reductase (NADH) (n-C12:1) (EC 1.3.1.9), encoded by WP_089260204.1 or WP_089262938.1.
- Cis-dodec-5-enoyl-[acyl-carrier protein] (n-C12:1) + H+ + Malonyl-[acyl-carrier protein] -> 3-oxo-cis-myristol-7-eoyl-[acyl-carrier protein] + Acyl carrier protein + CO2 in the cytosol. 3-oxoacyl-[acyl-carrier-protein] synthase (n-C14:1) (EC 2.3.1.41), encoded by WP_089261036.1 or WP_089261117.1.
- 3-oxo-cis-myristol-7-eoyl-[acyl-carrier protein] + H+ + NADPH -> (R)-3-hydroxy-cis-myristol-7-eoyl-[acyl-carrier protein] + NADP+ in the cytosol. 3-oxoacyl-[acyl-carrier-protein] reductase (n-C14:1) (EC 1.1.1.100), encoded by WP_089260467.1 or WP_089261249.1 or WP_089261561.1 or WP_089262595.1.
- (R)-3-hydroxy-cis-myristol-7-eoyl-[acyl-carrier protein] -> H2O + Trans-3-cis-7-myristoleoyl-[acyl-carrier protein] in the cytosol. 3-hydroxyacyl-[acyl-carrier-protein] dehydratase (n-C14:1) (EC 4.2.1.61), encoded by WP_089260284.1.
- H+ + NADH + Trans-3-cis-7-myristoleoyl-[acyl-carrier protein] -> NAD+ + Cis-tetradec-7-enoyl-[acyl-carrier protein] (n-C14:1) in the cytosol. Enoyl-[acyl-carrier-protein] reductase (NADH) (n-C14:1) (EC 1.3.1.9), encoded by WP_089260204.1 or WP_089262938.1.
- H+ + Malonyl-[acyl-carrier protein] + Cis-tetradec-7-enoyl-[acyl-carrier protein] (n-C14:1) -> 3-oxo-cis-palm-9-eoyl-[acyl-carrier protein] + Acyl carrier protein + CO2 in the cytosol. 3-oxoacyl-[acyl-carrier-protein] synthase (n-C16:1) (EC 2.3.1.41), encoded by WP_089261036.1 or WP_089261117.1.
- 3-oxo-cis-palm-9-eoyl-[acyl-carrier protein] + H+ + NADPH -> (R)-3-hydroxy-cis-palm-9-eoyl-[acyl-carrier protein] + NADP+ in the cytosol. 3-oxoacyl-[acyl-carrier-protein] reductase (n-C16:1) (EC 1.1.1.100), encoded by WP_089260467.1 or WP_089261249.1 or WP_089261561.1 or WP_089262595.1.
- (R)-3-hydroxy-cis-palm-9-eoyl-[acyl-carrier protein] -> H2O + Trans-3-cis-9-palmitoleoyl-[acyl-carrier protein] in the cytosol. 3-hydroxyacyl-[acyl-carrier-protein] dehydratase (n-C16:1) (EC 4.2.1.61), encoded by WP_089260284.1.
- H+ + NADH + Trans-3-cis-9-palmitoleoyl-[acyl-carrier protein] -> Cis-hexadec-9-enoyl-[acyl-carrier protein] (n-C16:1) + NAD+ in the cytosol. Enoyl-[acyl-carrier-protein] reductase (NADH) (n-C16:1) (EC 1.3.1.9), encoded by WP_089260204.1 or WP_089262938.1.
- H+ + Cis-hexadec-9-enoyl-[acyl-carrier protein] (n-C16:1) + Malonyl-[acyl-carrier protein] -> 3-oxo-cis-vacc-11-enoyl-[acyl-carrier protein] + Acyl carrier protein + CO2 in the cytosol. 3-oxoacyl-[acyl-carrier-protein] synthase (n-C18:1) (EC 2.3.1.179), encoded by WP_089261036.1 or WP_089261117.1.
- 3-oxo-cis-vacc-11-enoyl-[acyl-carrier protein] + H+ + NADPH -> (R)-3-hydroxy-cis-vacc-11-enoyl-[acyl-carrier protein] + NADP+ in the cytosol. 3-oxoacyl-[acyl-carrier-protein] reductase (n-C18:1) (EC 1.1.1.100), encoded by WP_089260467.1 or WP_089261249.1 or WP_089261561.1 or WP_089262595.1.
- (R)-3-hydroxy-cis-vacc-11-enoyl-[acyl-carrier protein] -> H2O + Trans-3-cis-11-vacceoyl-[acyl-carrier protein] in the cytosol. 3-hydroxyacyl-[acyl-carrier-protein] dehydratase (n-C18:1) (EC 4.2.1.61), encoded by WP_089260284.1.
- H+ + NADH + Trans-3-cis-11-vacceoyl-[acyl-carrier protein] -> NAD+ + Cis-octadec-11-enoyl-[acyl-carrier protein] (n-C18:1) in the cytosol. Enoyl-[acyl-carrier-protein] reductase (NADH) (n-C18:1) (EC 1.3.1.9), encoded by WP_089260204.1 or WP_089262938.1.
- H+ + NADPH + Trans-3-cis-11-vacceoyl-[acyl-carrier protein] -> NADP+ + Cis-octadec-11-enoyl-[acyl-carrier protein] (n-C18:1) in the cytosol. Enoyl-[acyl-carrier-protein] reductase (NADPH) (n-C18:1) (EC 1.3.1.10), encoded by WP_089260204.1.
- H2O + Cis-hexadec-9-enoyl-[acyl-carrier protein] (n-C16:1) -> Acyl carrier protein + H+ + Hexadecenoate (n-C16:1) in the cytosol. Fatty-acyl-ACP hydrolase (EC 3.1.2.14), encoded by WP_089260257.1.
- H+ + NADPH + Trans-3-cis-9-palmitoleoyl-[acyl-carrier protein] -> Cis-hexadec-9-enoyl-[acyl-carrier protein] (n-C16:1) + NADP+ in the cytosol. Enoyl-[acyl-carrier-protein] reductase (NADPH) (n-C16:1) (EC 1.3.1.10), encoded by WP_089260204.1.
- H2O + Cis-tetradec-7-enoyl-[acyl-carrier protein] (n-C14:1) -> Acyl carrier protein + H+ + Tetradecenoate (n-C14:1) in the cytosol. Fatty-acyl-ACP hydrolase (EC 3.1.2.14), encoded by WP_089260257.1.
- H+ + NADPH + Trans-3-cis-7-myristoleoyl-[acyl-carrier protein] -> NADP+ + Cis-tetradec-7-enoyl-[acyl-carrier protein] (n-C14:1) in the cytosol. Enoyl-[acyl-carrier-protein] reductase (NADPH) (n-C14:1) (EC 1.3.1.10), encoded by WP_089260204.1.
- H+ + NADPH + Trans-3-cis-5-dodecenoyl-[acyl-carrier protein] -> Cis-dodec-5-enoyl-[acyl-carrier protein] (n-C12:1) + NADP+ in the cytosol. Enoyl-[acyl-carrier-protein] reductase (NADPH) (n-C12:1) (EC 1.3.1.10), encoded by WP_089260204.1.
- H+ + NADPH + Trans-Oct-2-enoyl-[acyl-carrier protein] -> NADP+ + Octanoyl-ACP (n-C8:0ACP) in the cytosol. Enoyl-[acyl-carrier-protein] reductase (NADPH) (n-C8:0) (EC 2.3.1.86), encoded by WP_089260204.1.
- H+ + NADPH + Trans-Hex-2-enoyl-[acyl-carrier protein] -> Hexanoyl-ACP (n-C6:0ACP) + NADP+ in the cytosol. Enoyl-[acyl-carrier-protein] reductase (NADPH) (n-C6:0) (EC 2.3.1.86), encoded by WP_089260204.1.
- But-2-enoyl-[acyl-carrier protein] + H+ + NADPH -> Butyryl-ACP (n-C4:0ACP) + NADP+ in the cytosol. Enoyl-[acyl-carrier-protein] reductase (NADPH) (n-C4:0) (EC 2.3.1.86), encoded by WP_089260204.1.
- 2 D-Alanine + ATP <-> ADP + D-Alanyl-D-alanine + H+ + Phosphate in the cytosol. D-alanine-D-alanine ligase (reversible) (EC 6.3.2.4), encoded by WP_089263021.1.
- D-Alanyl-D-alanine + ATP + UDP-N-acetylmuramoyl-L-alanyl-D-gamma-glutamyl-meso-2,6-diaminopimelate -> ADP + H+ + Phosphate + UDP-N-acetylmuramoyl-L-alanyl-D-glutamyl-meso-2,6-diaminopimeloyl-D-alanyl-D-alanine in the cytosol. UDP-N-acetylmuramoyl-L-alanyl-D-glutamyl-meso-2,6-diaminopimeloyl-D-alanyl-D-alanine synthetase (EC 6.3.2.10), encoded by WP_089263289.1.
- Undecaprenyl phosphate + UDP-N-acetylmuramoyl-L-alanyl-D-glutamyl-meso-2,6-diaminopimeloyl-D-alanyl-D-alanine -> Undecaprenyl-diphospho-N-acetylmuramoyl-L-alanyl-D-glutamyl-meso-2,6-diaminopimeloyl-D-alanyl-D-alanine + UMP in the cytosol. Phospho-N-acetylmuramoyl-pentapeptide-transferase (meso-2,6-diaminopimelate) (EC 2.7.8.13), encoded by WP_089262334.1.
- UDP-N-acetyl-D-glucosamine + Undecaprenyl-diphospho-N-acetylmuramoyl-L-alanyl-D-glutamyl-meso-2,6-diaminopimeloyl-D-alanyl-D-alanine -> H+ + Undecaprenyl-diphospho-N-acetylmuramoyl-(N-acetylglucosamine)-L-ala-D-glu-meso-2,6-diaminopimeloyl-D-ala-D-ala + UDP in the cytosol. UDP-N-acetylglucosamine-N-acetylmuramyl-(pentapeptide)pyrophosphoryl-undecaprenol N-acetylglucosamine transferase (EC 2.4.1.227), encoded by WP_089262328.1.
- ATP [cytosol] + CoA [cytosol] + Decanoate (n-C10:0) [periplasm] + H+ [periplasm] -> AMP [cytosol] + Decanoyl-CoA (n-C10:0CoA) [cytosol] + H+ [cytosol] + Diphosphate [cytosol]. Fatty-acid-CoA ligase (decanoate transport via vectoral Co-A coupling), encoded by WP_089260091.1 or WP_089262633.1.
- ATP [cytosol] + CoA [cytosol] + Dodecanoate (n-C12:0) [periplasm] + H+ [periplasm] -> AMP [cytosol] + Dodecanoyl-CoA (n-C12:0CoA) [cytosol] + H+ [cytosol] + Diphosphate [cytosol]. Fatty-acid-CoA ligase (dodecanoate transport via vectoral Co-A coupling), encoded by WP_089260091.1 or WP_089262633.1.
- ATP [cytosol] + CoA [cytosol] + H+ [periplasm] + Tetradecanoate (n-C14:0) [periplasm] -> AMP [cytosol] + H+ [cytosol] + Diphosphate [cytosol] + Tetradecanoyl-CoA (n-C14:0CoA) [cytosol]. Fatty-acid-CoA ligase (tetradecanoate transport via vectoral Co-A coupling), encoded by WP_089260091.1 or WP_089262633.1.
- H2O + Tetradecanoyl-CoA (n-C14:0CoA) -> CoA + H+ + Tetradecanoate (n-C14:0) in the cytosol. Fatty-acid-CoA thioesterase (tetradecanoate) (EC 3.1.2.2), encoded by WP_089258456.1.
- ATP [cytosol] + CoA [cytosol] + H+ [periplasm] + Tetradecenoate (n-C14:1) [periplasm] -> AMP [cytosol] + H+ [cytosol] + Diphosphate [cytosol] + Tetradecenoyl-CoA (n-C14:1CoA) [cytosol]. Fatty-acid-CoA ligase (tetradecenoate transport via vectoral Co-A coupling), encoded by WP_089260091.1 or WP_089262633.1.
- ATP [cytosol] + CoA [cytosol] + H+ [periplasm] + Hexadecanoate (n-C16:0) [periplasm] -> AMP [cytosol] + H+ [cytosol] + Palmitoyl-CoA (n-C16:0CoA) [cytosol] + Diphosphate [cytosol]. Fatty-acid-CoA ligase (hexadecanoate transport via vectoral Co-A coupling), encoded by WP_089260091.1 or WP_089262633.1.
- H2O + Palmitoyl-CoA (n-C16:0CoA) -> CoA + H+ + Hexadecanoate (n-C16:0) in the cytosol. Fatty-acid-CoA thioesterase (hexadecanoate) (EC 3.1.2.22), encoded by WP_089258456.1.
- ATP [cytosol] + CoA [cytosol] + H+ [periplasm] + Hexadecenoate (n-C16:1) [periplasm] -> AMP [cytosol] + H+ [cytosol] + Hexadecenoyl-CoA (n-C16:1CoA) [cytosol] + Diphosphate [cytosol]. Fatty-acid-CoA ligase (hexadecenoate transport via vectoral Co-A coupling), encoded by WP_089260091.1 or WP_089262633.1.
- H2O + Hexadecenoyl-CoA (n-C16:1CoA) -> CoA + H+ + Hexadecenoate (n-C16:1) in the cytosol. Fatty-acid-CoA thioesterase (hexadecenoate), encoded by WP_089258456.1.
- ATP [cytosol] + CoA [cytosol] + H+ [periplasm] + Octadecanoate (n-C18:0) [periplasm] -> AMP [cytosol] + H+ [cytosol] + Diphosphate [cytosol] + Stearoyl-CoA (n-C18:0CoA) [cytosol]. Fatty-acid-CoA ligase (octadecanoate transport via vectoral Co-A coupling), encoded by WP_089260091.1 or WP_089262633.1.
- ATP [cytosol] + CoA [cytosol] + H+ [periplasm] + Octadecenoate (n-C18:1) [periplasm] -> AMP [cytosol] + H+ [cytosol] + Octadecenoyl-CoA (n-C18:1CoA) [cytosol] + Diphosphate [cytosol]. Fatty-acid-CoA ligase (octadecenoate transport via vectoral Co-A coupling), encoded by WP_089260091.1 or WP_089262633.1.
- ATP [cytosol] + CoA [cytosol] + H+ [periplasm] + Hexanoate (n-C6:0) [periplasm] -> AMP [cytosol] + H+ [cytosol] + Hexanoyl-CoA (n-C6:0CoA) [cytosol] + Diphosphate [cytosol]. Fatty-acid-CoA ligase (hexanoate transport via vectoral Co-A coupling), encoded by WP_089260091.1 or WP_089262633.1.
- ATP [cytosol] + CoA [cytosol] + H+ [periplasm] + Octanoate (n-C8:0) [periplasm] -> AMP [cytosol] + H+ [cytosol] + Octanoyl-CoA (n-C8:0CoA) [cytosol] + Diphosphate [cytosol]. Fatty-acid-CoA ligase (octanoate transport via vectoral Co-A coupling), encoded by WP_089260091.1 or WP_089262633.1.
- Acetyl-CoA + D-Glucosamine 1-phosphate -> N-Acetyl-D-glucosamine 1-phosphate + CoA + H+ in the cytosol. Glucosamine-1-phosphate N-acetyltransferase (EC 2.3.1.157), encoded by WP_089260105.1.
- N-Acetyl-D-glucosamine 1-phosphate + H+ + UTP -> Diphosphate + UDP-N-acetyl-D-glucosamine in the cytosol. UDP-N-acetylglucosamine diphosphorylase (EC 2.7.7.23), encoded by WP_089260105.1.
- Phosphoenolpyruvate + UDP-N-acetyl-D-glucosamine -> Phosphate + UDP-N-acetyl-3-O-(1-carboxyvinyl)-D-glucosamine in the cytosol. UDP-N-acetylglucosamine 1-carboxyvinyltransferase (EC 2.5.1.7), encoded by WP_089260546.1.
- H+ + NADPH + UDP-N-acetyl-3-O-(1-carboxyvinyl)-D-glucosamine -> NADP+ + UDP-N-acetylmuramate in the cytosol. UDP-N-acetylenolpyruvoylglucosamine reductase (EC 1.3.1.98), encoded by WP_089263066.1.
- L-Alanine + ATP + UDP-N-acetylmuramate -> ADP + H+ + Phosphate + UDP-N-acetylmuramoyl-L-alanine in the cytosol. UDP-N-acetylmuramoyl-L-alanine synthetase (EC 6.3.2.8), encoded by WP_089259426.1 or WP_089262326.1.
- ATP + D-Glutamate + UDP-N-acetylmuramoyl-L-alanine -> ADP + H+ + Phosphate + UDP-N-acetylmuramoyl-L-alanyl-D-glutamate in the cytosol. UDP-N-acetylmuramoyl-L-alanyl-D-glutamate synthetase (EC 6.3.2.9), encoded by WP_089262332.1.
- Meso-2,6-Diaminoheptanedioate + ATP + UDP-N-acetylmuramoyl-L-alanyl-D-glutamate -> ADP + H+ + Phosphate + UDP-N-acetylmuramoyl-L-alanyl-D-gamma-glutamyl-meso-2,6-diaminopimelate in the cytosol. UDP-N-acetylmuramoyl-L-alanyl-D-glutamyl-meso-2,6-diaminopimelate synthetase (EC 6.3.2.13), encoded by WP_089262336.1.
- CTP + D-Glucose 1-phosphate + H+ <-> Diphosphate + CDP-glucose in the cytosol. Alpha-D-glucose cytidylyltransferase (EC 2.7.7.33), no gene assigned.
- CDP-glucose -> H2O + CDP-4-dehydro-6-deoxy-D-glucose in the cytosol. CDP glucose 4 6 dehydratase (EC 4.2.1.45), no gene assigned.
- H+ + NADH + CDP-4-dehydro-6-deoxy-D-glucose -> H2O + NAD+ + CDP-4-dehydro-3-6-dideoxy-D-glucose in the cytosol. CDP 4 dehydro 6 deoxyglucose reductase, no gene assigned.
- H+ + NADH + CDP-4-dehydro-3-6-dideoxy-D-glucose -> NAD+ + CDP-abequose in the cytosol. CDP abequose synthase, no gene assigned.
- CDP-abequose + Undecaprenyl diphosphate galactose-rhamnose-mannose -> CDP + H+ + Undecaprenyl diphosphate galactose-rhamnose-mannose-abequose in the cytosol. Abequosyl transferase, no gene assigned.
- Acetyl-CoA + Undecaprenyl diphosphate galactose-rhamnose-mannose-abequose -> CoA + Undecaprenyl diphosphate galactose-rhamnose-mannose-abequose-acetyl in the cytosol. O-antigen Acetyl-Transferase, no gene assigned.
- DTTP + D-Glucose 1-phosphate + H+ -> DTDPglucose + Diphosphate in the cytosol. Glucose-1-phosphate thymidylyltransferase (EC 2.7.7.24), encoded by WP_089258326.1.
- DTDPglucose -> DTDP-4-dehydro-6-deoxy-D-glucose + H2O in the cytosol. DTDPglucose 4,6-dehydratase (EC 4.2.1.46), encoded by WP_089258325.1.
- DTDP-4-dehydro-6-deoxy-D-glucose -> DTDP-4-dehydro-6-deoxy-L-mannose in the cytosol. DTDP-4-dehydrorhamnose 3,5-epimerase (EC 5.1.3.13), encoded by WP_089258327.1.
- DTDP-4-dehydro-6-deoxy-L-mannose + H+ + NADPH -> DTDP-L-rhamnose + NADP+ in the cytosol. DTDP-4-dehydrorhamnose reductase (EC 1.1.1.133), encoded by WP_089258328.1.
- DTDP-L-rhamnose + Undecaprenyl diphosphate galactose -> DTDP + H+ + Undecaprenyl diphosphate galactose-rhamnose in the cytosol. Rhamnosyl transferase, no gene assigned.
- GDP-D-mannose + Undecaprenyl diphosphate galactose-rhamnose -> GDP + H+ + Undecaprenyl diphosphate galactose-rhamnose-mannose in the cytosol. Mannosyl transferase, no gene assigned.
- D-Glucose 1-phosphate + H+ + UTP -> Diphosphate + UDPglucose in the cytosol. UTP-glucose-1-phosphate uridylyltransferase (irreversible) (EC 2.7.7.9), no gene assigned.
- H2O + 2 NAD+ + UDPglucose -> 3 H+ + 2 NADH + UDP-D-glucuronate in the cytosol. UDPglucose 6-dehydrogenase (EC 1.1.1.22), encoded by WP_089261641.1.
- D-Fructose 6-phosphate + L-Glutamine -> D-Glucosamine 6-phosphate + L-Glutamate in the cytosol. Glutamine-fructose-6-phosphate transaminase (EC 2.6.1.16), encoded by WP_089260934.1.
- D-Glucosamine 1-phosphate <-> D-Glucosamine 6-phosphate in the cytosol. Phosphoglucosamine mutase (EC 5.4.2.10), no gene assigned.
- D-Glutamate <-> L-Glutamate in the cytosol. Glutamate racemase (EC 5.1.1.3), encoded by WP_089263318.1.
- H2O + Undecaprenyl diphosphate -> H+ + Phosphate + Undecaprenyl phosphate in the cytosol. Undecaprenyl-diphosphatase, encoded by WP_089260872.1.
- 2 H+ + Undecaprenyl phosphate + UDPgalactose -> UMP + Undecaprenyl diphosphate galactose in the cytosol. Undecaprenol-phosphate galactosephosphotransferase, no gene assigned.
- Undecaprenyl phosphate + Uridine 5''-diphospho-{beta}-4-deoxy-4-amino-L-arabinose -> Undecaprenyl phosphate-4-amino-4-deoxy-L-arabinose + UDP in the cytosol. Undecaprenyl phosphate 4-amino-4-deoxy L-arabinose synthase, encoded by WP_089260103.1.
- H2O + Undecaprenyl diphosphate -> H+ + Phosphate + Undecaprenyl phosphate in the extracellular space. Undecaprenyl-diphosphatase (periplasm), encoded by WP_089260872.1.
- GDP-D-mannose + H2O -> GMP + 2 H+ + D-Mannose 1-phosphate in the cytosol. GDP-mannose phyrophosphatase (EC 3.6.1.21), encoded by WP_089260009.1.
- GDP + H+ + D-Mannose 1-phosphate -> GDP-D-mannose + Phosphate in the cytosol. Mannose-1-phosphate guanylyltransferase (GDP) (EC 2.7.7.22), encoded by WP_089263308.1.